Organism: Flavobacterium supellecticarium. Proteins placed by automatic annotation (unreviewed entries).

Sub-pathway: (S)-3-hydroxy-3-methylglutaryl-CoA from (R)-mevalonate
Step 1 of 1: hydroxymethylglutaryl-CoA reductase (EC 1.1.1.88). Genes: E6C50_05015 (A0A4V3W8G3)
  (R)-mevalonate + 2 NAD(+) + CoA = (3S)-3-hydroxy-3-methylglutaryl-CoA + 2 NADH + 2 H(+) [RHEA:14833]

Pathway: (R)-mevalonate degradation (metabolic intermediate metabolism) in Flavobacterium supellecticarium.
